Organism: Intoshia linei. Proteins placed by automatic annotation (unreviewed entries).

Member: tRNA (guanine(46)-N(7))-methyltransferase (EC 2.1.1.33). Genes: A3Q56_02543 (A0A177B6E8)
  guanosine(46) in tRNA + S-adenosyl-L-methionine = N(7)-methylguanosine(46) in tRNA + S-adenosyl-L-homocysteine [RHEA:42708]

Pathway: N(7)-methylguanine-tRNA biosynthesis (trna modification) in Intoshia linei.
